Phenylacetate degradation in Aquamicrobium aerolatum DSM 21857

Class: Aromatic compound metabolism. Proteins placed by automatic annotation (unreviewed entries).

Member: phenylacetate--CoA ligase (EC 6.2.1.30). Genes: SAMN03080618_01740 (A0A1I3MBV6)
  2-phenylacetate + ATP + CoA = phenylacetyl-CoA + AMP + diphosphate [RHEA:20956]
